Organism: Flavobacterium aquatile LMG 4008 = ATCC 11947. Proteins placed by automatic annotation (unreviewed entries).

Sub-pathway: protoheme from protoporphyrin-IX
Step 1 of 1: protoporphyrin ferrochelatase (EC 4.98.1.1); coproporphyrin ferrochelatase (EC 4.99.1.9). Genes: hemH (LG45_04105, A0A095SVY3)
  heme b + 2 H(+) = protoporphyrin IX + Fe(2+) [RHEA:22584]
  Fe-coproporphyrin III + 2 H(+) = coproporphyrin III + Fe(2+) [RHEA:49572]

Pathway: protoheme biosynthesis (porphyrin-containing compound metabolism) in Flavobacterium aquatile LMG 4008 = ATCC 11947.
